Fatty acid activation in Nocardia speluncae NBRC 108251
Subsystem of EMBL GEMs Nocardia speluncae NBRC 108251, a genome-scale metabolic model of Nocardia speluncae NBRC 108251. It holds 6 reactions and 10 genes.
The model file names no subsystems; reactions are grouped by the subsystem or pathway that their identifiers have in BiGG, VMH, KEGG or MetaCyc, so a group may be only a fragment of its pathway.

reaction | equation | compartment | EC | gene rule | PMID
FACOAL160: Fatty acid  CoA ligase  hexadecanoate | ATP + CoA + Hexadecanoate (n-C16:0) → AMP + Palmitoyl-CoA (n-C16:0CoA) + Diphosphate | cytosol | 6.2.1.3 | WP_068035522.1 or WP_068035804.1 or WP_068036465.1 or WP_068038273.1 or WP_068042181.1 or WP_068043361.1 or WP_068048384.1 or WP_084470692.1 or WP_084471557.1 | -
FACOAL161: Fatty acid  CoA ligase  hexadecenoate | ATP + CoA + Hexadecenoate (n-C16:1) → AMP + Hexadecenoyl-CoA (n-C16:1CoA) + Diphosphate | cytosol | - | WP_068042181.1 or WP_068048384.1 or WP_084470692.1 or WP_084471557.1 | -
FACOAL180: Fatty acid  CoA ligase  octadecanoate | ATP + CoA + Octadecanoate (n-C18:0) → AMP + Diphosphate + Stearoyl-CoA (n-C18:0CoA) | cytosol | 6.2.1.3 | WP_068036465.1 or WP_084471557.1 | -
FACOAL181: Fatty acid  CoA ligase  octadecenoate | ATP + CoA + Octadecenoate (n-C18:1) → AMP + Octadecenoyl-CoA (n-C18:1CoA) + Diphosphate | cytosol | - | WP_068038540.1 or WP_068042181.1 or WP_068048384.1 or WP_084470692.1 or WP_084471557.1 | -
FACOAL200: Fatty-acid--CoA ligase | ATP + CoA + Arachidic acid → AMP + Diphosphate + Arachidyl coenzyme A | cytosol | - | WP_084471557.1 | -
FACOAL80: Fatty-acid--CoA ligase (octanoate) | ATP + CoA + Octanoate (n-C8:0) → AMP + Octanoyl-CoA (n-C8:0CoA) + Diphosphate | cytosol | 6.2.1.3 | WP_068038273.1 or WP_084471557.1 | -

Genes: WP_068035522.1, WP_068035804.1, WP_068036465.1, WP_068038273.1, WP_068042181.1, WP_068043361.1, WP_068048384.1, WP_084470692.1, WP_084471557.1, WP_068038540.1